coenzyme A biosynthesis III (archaea) in Schizocladia ischiensis
Subsystem of phaeogem Schizocladia ischiensis, a genome-scale metabolic model of Schizocladia ischiensis. It holds 3 reactions and 9 genes.

- (R)-4'-phosphopantothenate + L-cysteine + CTP -> (R)-4'-phosphopantothenoyl-L-cysteine + diphosphate + CMP + H+ in the cytosol. phosphopantothenate--cysteine ligase, encoded by (S_ischiensis_contig17_4258_1) or (S_ischiensis_contig39_11736_1).
- H+ + (R)-4'-phosphopantothenoyl-L-cysteine -> 4'-phosphopantetheine + CO2 in the cytosol. phosphopantothenoylcysteine decarboxylase, encoded by (S_ischiensis_contig3_9579_1) or (S_ischiensis_contig6_16644_1) or (S_ischiensis_contig39_11736_1) or (S_ischiensis_contig57_15848_1) or (S_ischiensis_contig20_6039_1).
- H+ + 4'-phosphopantetheine + ATP -> 3'-dephospho-CoA + diphosphate in the cytosol. ATP:pantetheine-4'-phosphate adenylyltransferase, encoded by (S_ischiensis_contig56_15617_1) or (S_ischiensis_contig2_5523_1) or (S_ischiensis_contig1_1206_1).

Genes: S_ischiensis_contig3_9579_1, S_ischiensis_contig6_16644_1, S_ischiensis_contig39_11736_1, S_ischiensis_contig57_15848_1, S_ischiensis_contig20_6039_1, S_ischiensis_contig17_4258_1, S_ischiensis_contig56_15617_1, S_ischiensis_contig2_5523_1, S_ischiensis_contig1_1206_1